Organism: Camelina sativa
Source: PlantRegMap
Method: promoter motif matches that lie in conserved elements or pass the FunTFBS conservation filter

Targets with a functional binding site (FunTFBS) (185):
Csa01g017980 Csa13g021540 Csa05g014440 Csa08g059290 Csa07g002090 Csa04g052080 Csa02g004520 Csa06g027610 Csa20g011630 Csa10g016400 Csa11g011820 Csa20g067430 Csa09g061640 Csa11g031070 Csa13g056220 Csa04g008350 Csa16g028540 Csa15g064390 Csa02g057910 Csa08g051940 Csa17g011460 Csa06g041150 Csa02g005770 Csa07g046810 Csa04g044290
Csa20g016750 Csa09g005070 Csa11g012340 Csa03g032580 Csa15g019080 Csa11g089450 Csa05g094920 Csa10g003910 Csa03g038800 Csa20g041330 Csa14g005330 Csa10g036140 Csa17g016180 Csa14g032080 Csa17g007260 Csa10g001730 Csa10g006050 Csa03g029820 Csa06g005390 Csa12g068200 Csa01g019800 Csa11g010870 Csa11g071420 Csa19g009850 CSI1
Csa06g006800 Csa15g082730 Csa16g043870 Csa04g011120 Csa17g013580 Csa05g024290 Csa07g052250 Csa05g009280 Csa08g063200 Csa11g069690 Csa09g051980 Csa07g032860 Csa15g023160 Csa18g016340 Csa07g023790 Csa17g035200 Csa06g027620 Csa14g014530 Csa20g006980 Csa13g055900 Csa16g043420 Csa14g005340 Csa16g044200 Csa08g007730 Csa08g010740
Csa09g086770 Csa06g031100 Csa07g045760 Csa01g031760 Csa16g009430 Csa16g008830 Csa08g011010 Csa06g005460 Csa14g011460 Csa04g065600 Csa09g074030 Csa18g026850 Csa05g015110 Csa01g015620 Csa11g080040 Csa14g001780 Csa17g089840 Csa13g007150 Csa10g046880 Csa12g001590 Csa03g005480 Csa10g027790 Csa15g055470 Csa03g058000 Csa06g040320
Csa09g078940 Csa07g007070 Csa06g027870 NP3 Csa08g053100 Csa01g016690 Csa07g045770 Csa02g002270 Csa10g004880 Csa17g042230 Csa13g001160 Csa14g037070 Csa07g010060 Csa03g028910 Csa04g057800 Csa14g037080 Csa11g005680 Csa20g017480 Csa19g033800 Csa12g060130 Csa06g048350 Csa05g085750 Csa11g030700 Csa14g009660 Csa01g043980
Csa07g052980 Csa09g011660 Csa06g026150 Csa16g002110 Csa12g013610 Csa19g018680 Csa12g025490 GAUT9 Csa03g005420 Csa03g028900 Csa12g007580 Csa13g021400 Csa01g016500 Csa09g061760 Csa06g033590 Csa04g051190 Csa10g014340 Csa09g087180 Csa15g017400 Csa03g005430 Csa11g017880 Csa19g024060 Csa18g010370 Csa14g032090 Csa16g044650
Csa07g015350 Csa10g048940 Csa19g024500 Csa03g032570 Csa15g019930 Csa00544s030 Csa12g001580 Csa06g028080 Csa12g079390 Csa19g021270 Csa11g034310 Csa04g013660 Csa09g078950 Csa14g059420 Csa09g062040 Csa18g039700 Csa04g039660 Csa11g058830 Csa19g018670 Csa20g006420 Csa13g010910 Csa11g010950 Csa11g023440 Csa13g054660 Csa03g059600
Csa14g049450 Csa04g046310 Csa14g009480 Csa17g025580 Csa19g048380 Csa17g099130 Csa07g038620 Csa17g092660 Csa18g009650 Csa06g023930

Regulon: Csa19g023160 targets
